Organism: Pseudoponticoccus marisrubri. Proteins placed by automatic annotation (unreviewed entries).

Member: 3-hydroxyacyl-CoA dehydrogenase (EC 1.1.1.35). Genes: AVJ23_12960 (A0A0W7WIH3), AVJ23_09335 (A0A0W7WL82)
  a (3S)-3-hydroxyacyl-CoA + NAD(+) = a 3-oxoacyl-CoA + NADH + H(+) [RHEA:22432]

Pathway: fatty acid beta-oxidation (lipid metabolism) in Pseudoponticoccus marisrubri.
